EMBL GEMs Aeromicrobium erythreum AR18: Fatty acid activation
Organism: Aeromicrobium erythreum AR18
4 reactions and 6 genes.
The model file names no subsystems; reactions are grouped by the subsystem or pathway that their identifiers have in BiGG, VMH, KEGG or MetaCyc, so a group may be only a fragment of its pathway.

1. Fatty acid  CoA ligase  hexadecanoate (FACOAL160), EC 6.2.1.3
   ATP + CoA + Hexadecanoate (n-C16:0) -> AMP + Palmitoyl-CoA (n-C16:0CoA) + Diphosphate  (cytosol)
   Genes: WP_067854803.1 or WP_067858575.1 or WP_067858782.1 or WP_067860434.1 or WP_083516216.1 or WP_083516612.1

2. Fatty acid  CoA ligase  hexadecenoate (FACOAL161)
   ATP + CoA + Hexadecenoate (n-C16:1) -> AMP + Hexadecenoyl-CoA (n-C16:1CoA) + Diphosphate  (cytosol)
   Genes: WP_067854803.1 or WP_067860434.1 or WP_083516216.1 or WP_083516612.1

3. Fatty acid  CoA ligase  octadecenoate (FACOAL181)
   ATP + CoA + Octadecenoate (n-C18:1) -> AMP + Octadecenoyl-CoA (n-C18:1CoA) + Diphosphate  (cytosol)
   Genes: WP_067854803.1 or WP_067860434.1 or WP_083516216.1 or WP_083516612.1

4. Fatty-acid--CoA ligase (octanoate) (FACOAL80), EC 6.2.1.3
   ATP + CoA + Octanoate (n-C8:0) -> AMP + Octanoyl-CoA (n-C8:0CoA) + Diphosphate  (cytosol)
   Genes: WP_067858575.1